Histidine biosynthesis in Azorhizobium caulinodans ORS 571

Genome GCF_000010525.1 (Alphaproteobacteria); 10 of 11 orthologous groups present.

- PrsA, Phosphoribosylpyrophosphate synthetase (COG0462; EC 2.7.6.1): AZC_RS20510 (WP_012172518.1, 310 aa)
  D-ribose 5-phosphate + ATP = 5-phospho-alpha-D-ribose 1-diphosphate + AMP + H(+)
- HisG, ATP phosphoribosyltransferase (COG0040; EC 2.4.2.17): AZC_RS16085 (WP_012171642.1, 326 aa)
  1-(5-phospho-beta-D-ribosyl)-ATP + diphosphate = 5-phospho-alpha-D-ribose 1-diphosphate + ATP
- HisI2, Phosphoribosyl-ATP pyrophosphohydrolase (COG0140; EC 3.6.1.31): AZC_RS23055 (WP_012173016.1, 109 aa)
  1-(5-phospho-beta-D-ribosyl)-ATP + H2O = 1-(5-phospho-beta-D-ribosyl)-5'-AMP + diphosphate + H(+)
- HisI1, Phosphoribosyl-AMP cyclohydrolase (COG0139; EC 3.5.4.19): AZC_RS04825 (WP_012169472.1, 157 aa)
  1-(5-phospho-beta-D-ribosyl)-5'-AMP + H2O = 1-(5-phospho-beta-D-ribosyl)-5-[(5-phospho-beta-D-ribosylamino)methylideneamino]imidazole-4-carboxamide
- HisA, Phosphoribosylformimino-5-aminoimidazole carboxamide ribonucleotide (ProFAR) isomerase (COG0106; EC 5.3.1.16): AZC_RS23065 (WP_012173018.1, 243 aa)
  1-(5-phospho-beta-D-ribosyl)-5-[(5-phospho-beta-D-ribosylamino)methylideneamino]imidazole-4-carboxamide = 5-[(5-phospho-1-deoxy-D-ribulos-1-ylimino)methylamino]-1-(5-phospho-beta-D-ribosyl)imidazole-4-carboxamide
- HisF, Imidazole glycerol-phosphate, synthase subunit (COG0107; EC 4.3.2.10): AZC_RS23060 (WP_012173017.1, 258 aa)
  5-[(5-phospho-1-deoxy-D-ribulos-1-ylimino)methylamino]-1-(5-phospho-beta-D-ribosyl)imidazole-4-carboxamide + L-glutamine = D-erythro-1-(imidazol-4-yl)glycerol 3-phosphate + 5-amino-1-(5-phospho-beta-D-ribosyl)imidazole-4-carboxamide + L-glutamate + H(+)
- HisH, Imidazole glycerol-phosphate synthase, glutamine amidotransferase subunit (COG0118; EC 4.3.2.10): AZC_RS23070 (WP_012173019.1, 215 aa)
  5-[(5-phospho-1-deoxy-D-ribulos-1-ylimino)methylamino]-1-(5-phospho-beta-D-ribosyl)imidazole-4-carboxamide + L-glutamine = D-erythro-1-(imidazol-4-yl)glycerol 3-phosphate + 5-amino-1-(5-phospho-beta-D-ribosyl)imidazole-4-carboxamide + L-glutamate + H(+)
- HisB2, Imidazole glycerol-phosphate dehydratase (COG0131; EC 4.2.1.19): AZC_RS23080 (WP_012173021.1, 197 aa)
  D-erythro-1-(imidazol-4-yl)glycerol 3-phosphate = 3-(imidazol-4-yl)-2-oxopropyl phosphate + H2O
- HisB1/GmhB, Histidinol phosphatase, HAD superfamily (COG0241; EC 3.1.3.15): AZC_RS25475 (WP_012170358.1, 347 aa)
  L-histidinol phosphate + H2O = L-histidinol + phosphate
- HisD, Histidinol dehydrogenase (COG0141; EC 1.1.1.23): AZC_RS16245 (WP_012171673.1, 430 aa)
  L-histidinol + 2 NAD(+) + H2O = L-histidine + 2 NADH + 3 H(+)
Not found in this genome: HIS2 (COG1387)
